nucleobase ascorbate transport I

Organism: Zea mays B97
Source: MaizeGDB_E2P2_B97 E2P2 pathway table (computationally predicted pathway/genome database)

Identifier: PWY-6237
Pathway class: Transport
References: PMID 11283348, 8721750

Summary (from the reference record of this pathway):
Nucleobase derivatives play important roles in cell energization, senescence, and defense reactions. Nucelobase metabolism is compartmentalized extensively and that suggests that several nucleobase transporters with distinct specificities function in different membranes. The Atpup1 gene was identified from Arabidopsis thaliana. Atpup1 was shown to be a a purine transporter by complementation tests in yeast mutants. Nucleobase transporters have been reported in microbes and fungi and belong to NAT family (nucleobase ascorbate transporters. In Zea mays 13 genes have been identified. Leaf permease 1 is a NAT gene known to play a physiological role in chloroplast development and membrane integrity of Zea mays [PMID 8721750]. It transports uric acid–xanthine with high efficiency [PMID 11283348].

Reaction steps:
1. urate + H+ => urate + H+ (TRANS-RXN-207; transport across a membrane, sides not stored in this copy)
   no enzyme is linked to this step in the database
2. urate + NADH + H+ <=> xanthine + NAD+ + H2O (EC 1.17.1.4; RXN0-901)
   enzyme: xanthine dehydrogenase, encoded by Zm00018ab003430, Zm00018ab022010, Zm00018ab042280, Zm00018ab047550, Zm00018ab251230
3. xanthine + H+ => xanthine + H+ (TRANS-RXN-206; transport across a membrane, sides not stored in this copy)
   no enzyme is linked to this step in the database

Genes (5): Zm00018ab003430, Zm00018ab022010, Zm00018ab042280, Zm00018ab047550, Zm00018ab251230
